One subsystem of EMBL GEMs Granulicella mallensis MP5ACTX8, a genome-scale metabolic model of Granulicella mallensis MP5ACTX8: 12 reactions and 13 genes.
The model file names no subsystems; reactions are grouped by the subsystem or pathway that their identifiers have in BiGG, VMH, KEGG or MetaCyc, so a group may be only a fragment of its pathway.

1. Formimidoyltransferase cyclodeaminase reversible, EC 4.3.1.4
   2 H+ + 5forthf c -> 5,10-Methenyltetrahydrofolate + Ammonium  (cytosol)
   Genes: WP_014265177.1

2. Methenyltetrahydrofolate cyclohydrolase, EC 3.5.4.9
   H2O + 5,10-Methenyltetrahydrofolate <-> 10-Formyltetrahydrofolate + H+  (cytosol)
   Genes: WP_014267511.1

3. Formyltetrahydrofolate deformylase, EC 3.5.1.10
   10-Formyltetrahydrofolate + H2O -> Formate + H+ + 5,6,7,8-Tetrahydrofolate  (cytosol)
   Genes: WP_014264264.1

4. Formate-tetrahydrofolate ligase, EC 6.3.4.3
   ATP + Formate + 5,6,7,8-Tetrahydrofolate -> 10-Formyltetrahydrofolate + ADP + Phosphate  (cytosol)
   Genes: WP_014267511.1

5. Formimidoyltransferase cyclodeaminase, EC 4.3.1.4
   L-Glutamate + 5forthf c <-> H+ + 5,6,7,8-Tetrahydrofolate + N-Formimidoyl-L-glutamate  (cytosol)
   Genes: WP_014266359.1

6. Glycine Cleavage System, EC 2.1.2.10
   Glycine + Nicotinamide adenine dinucleotide + 5,6,7,8-Tetrahydrofolate -> CO2 + 5,10-Methylenetetrahydrofolate + Nicotinamide adenine dinucleotide - reduced + Ammonium  (cytosol)
   Genes: WP_014264214.1 and WP_014264217.1 and WP_014264218.1 and WP_014264372.1 and WP_044177820.1

7. Methylenetetrahydrofolate dehydrogenase (NADP), EC 1.5.1.5
   5,10-Methylenetetrahydrofolate + Nicotinamide adenine dinucleotide phosphate <-> 5,10-Methenyltetrahydrofolate + Nicotinamide adenine dinucleotide phosphate - reduced  (cytosol)
   Genes: WP_014267511.1

8. Tetrahydrofolate aminomethyltransferase, EC 2.1.2.10
   H2O + 5,10-Methenyltetrahydrofolate -> 5-Formyltetrahydrofolate + H+  (cytosol)
   Genes: WP_014267575.1

9. Aminomethyltransferase, EC 2.1.2.10
   5-Formyltetrahydrofolate + H+ -> H2O + 5,10-Methenyltetrahydrofolate  (cytosol)
   Genes: WP_014265322.1

10. 5-Formyltetrahydrofolate, EC 2.1.2.5
   5-Formyltetrahydrofolate + L-Glutamate + H+ -> 5,6,7,8-Tetrahydrofolate + N-Formyl-L-glutamate  (cytosol)
   Genes: WP_014266359.1

11. 5 10 methylenetetrahydrofolatereductase  NADPH, EC 1.5.1.20
   2 H+ + 5,10-Methylenetetrahydrofolate + Nicotinamide adenine dinucleotide phosphate - reduced -> 5-Methyltetrahydrofolate + Nicotinamide adenine dinucleotide phosphate  (cytosol)
   Genes: WP_014266567.1

12. Glycolaldehyde dehydrogenase, EC 1.2.1.21
   Glycolaldehyde + H2O + Nicotinamide adenine dinucleotide -> Glycolate + 2 H+ + Nicotinamide adenine dinucleotide - reduced  (cytosol)
   Genes: WP_014266580.1

Genes: WP_014265322.1, WP_014265177.1, WP_014264264.1, WP_014267511.1, WP_014266580.1, WP_014266359.1, WP_014264214.1, WP_014264217.1, WP_014264218.1, WP_014264372.1, WP_044177820.1, WP_014266567.1, WP_014267575.1

Subsystem: Folate Metabolism